Glycosylphosphatidylinositol-anchor biosynthesis in Phytoactinopolyspora halophila

Class: Glycolipid biosynthesis. Proteins placed by automatic annotation (unreviewed entries).

Other members. Genes: DPM12_10800 (A0A329QTV4)
